# Aminoacyl-tRNA biosynthesis - Allobranchiibius sp. GilTou73
KEGG pathway alx00970
Organism: Allobranchiibius sp. GilTou73 (Prokaryotes > Bacteria > Actinomycetota > Allobranchiibius)
Derived from the reference map by orthology, which does not show that the pathway is active here.
Class: Genetic Information Processing > Translation

## Reactions
  L-Tyrosine => L-Tyrosyl-tRNA(Tyr). ATP + L-Tyrosine + tRNA(Tyr) <=> AMP + Diphosphate + L-Tyrosyl-tRNA(Tyr) (R02918, EC 6.1.1.1). Catalysed by tyrosyl-tRNA synthetase: tyrS (LVQ62_13805).
  L-Alanine => L-Alanyl-tRNA. ATP + L-Alanine + tRNA(Ala) <=> AMP + Diphosphate + L-Alanyl-tRNA (R03038, EC 6.1.1.7). Catalysed by alanyl-tRNA synthetase: alaS (LVQ62_13630).
  L-Arginine => L-Arginyl-tRNA(Arg). ATP + L-Arginine + tRNA(Arg) <=> AMP + Diphosphate + L-Arginyl-tRNA(Arg) (R03646, EC 6.1.1.19). Catalysed by arginyl-tRNA synthetase: argS (LVQ62_02585).
  L-Asparaginyl-tRNA(Asn) => L-Aspartyl-tRNA(Asn). L-Asparaginyl-tRNA(Asn) + L-Glutamate + Orthophosphate + ADP <=> L-Aspartyl-tRNA(Asn) + L-Glutamine + ATP + H2O (R04212, EC 6.3.5.6). Catalysed by aspartyl-tRNA(Asn)/glutamyl-tRNA(Gln) amidotransferase subunit A: LVQ62_01835, gatA (LVQ62_08975); aspartyl-tRNA(Asn)/glutamyl-tRNA(Gln) amidotransferase subunit B: gatB (LVQ62_08980); aspartyl-tRNA(Asn)/glutamyl-tRNA(Gln) amidotransferase subunit C: gatC (LVQ62_08970).
  L-Cysteine => L-Cysteinyl-tRNA(Cys). ATP + L-Cysteine + tRNA(Cys) <=> AMP + Diphosphate + L-Cysteinyl-tRNA(Cys) (R03650, EC 6.1.1.16). Catalysed by cysteinyl-tRNA synthetase: cysS (LVQ62_06330).
  Glutaminyl-tRNA => L-Glutamyl-tRNA(Gln). Glutaminyl-tRNA + L-Glutamate + Orthophosphate + ADP <=> L-Glutamyl-tRNA(Gln) + L-Glutamine + ATP + H2O (R03905, EC 6.3.5.7). Catalysed by aspartyl-tRNA(Asn)/glutamyl-tRNA(Gln) amidotransferase subunit A: LVQ62_01835, gatA; aspartyl-tRNA(Asn)/glutamyl-tRNA(Gln) amidotransferase subunit B: gatB; aspartyl-tRNA(Asn)/glutamyl-tRNA(Gln) amidotransferase subunit C: gatC.
  Glycine => Glycyl-tRNA(Gly). ATP + Glycine + tRNA(Gly) <=> AMP + Diphosphate + Glycyl-tRNA(Gly) (R03654, EC 6.1.1.14). Catalysed by glycyl-tRNA synthetase: LVQ62_17335.
  L-Histidine => L-Histidyl-tRNA(His). ATP + L-Histidine + tRNA(His) <=> AMP + Diphosphate + L-Histidyl-tRNA(His) (R03655, EC 6.1.1.21). Catalysed by histidyl-tRNA synthetase: hisS (LVQ62_13120).
  L-Isoleucine => L-Isoleucyl-tRNA(Ile). ATP + L-Isoleucine + tRNA(Ile) <=> AMP + Diphosphate + L-Isoleucyl-tRNA(Ile) (R03656, EC 6.1.1.5). Catalysed by isoleucyl-tRNA synthetase: ileS (LVQ62_09410).
  L-Lysine => L-Lysyl-tRNA. ATP + L-Lysine + tRNA(Lys) <=> AMP + Diphosphate + L-Lysyl-tRNA (R03658, EC 6.1.1.6). Catalysed by lysyl-tRNA synthetase, class I: LVQ62_05845; lysyl-tRNA synthetase, class II: lysX (LVQ62_17435).
  L-Methionine => L-Methionyl-tRNA. ATP + L-Methionine + tRNA(Met) <=> AMP + Diphosphate + L-Methionyl-tRNA (R03659, EC 6.1.1.10). Catalysed by methionyl-tRNA synthetase: metG (LVQ62_00180).
  L-Methionyl-tRNA + 10-Formyltetrahydrofolate <=> Tetrahydrofolate + N-Formylmethionyl-tRNA (R03940, EC 2.1.2.9). Catalysed by methionyl-tRNA formyltransferase: fmt (LVQ62_13505).
  L-Phenylalanine => L-Phenylalanyl-tRNA(Phe). ATP + L-Phenylalanine + tRNA(Phe) <=> AMP + Diphosphate + L-Phenylalanyl-tRNA(Phe) (R03660, EC 6.1.1.20). Catalysed by phenylalanyl-tRNA synthetase alpha chain: pheS (LVQ62_13855).
  L-Proline => L-Prolyl-tRNA(Pro). ATP + L-Proline + tRNA(Pro) <=> AMP + Diphosphate + L-Prolyl-tRNA(Pro) (R03661, EC 6.1.1.15). Catalysed by prolyl-tRNA synthetase: LVQ62_15150.
  L-Threonine => L-Threonyl-tRNA(Thr). ATP + L-Threonine + tRNA(Thr) <=> AMP + Diphosphate + L-Threonyl-tRNA(Thr) (R03663, EC 6.1.1.3). Catalysed by threonyl-tRNA synthetase: thrS (LVQ62_11665).
  L-Tryptophan => L-Tryptophanyl-tRNA(Trp). ATP + L-Tryptophan + tRNA(Trp) <=> AMP + Diphosphate + L-Tryptophanyl-tRNA(Trp) (R03664, EC 6.1.1.2). Catalysed by tryptophanyl-tRNA synthetase: trpS (LVQ62_08105).
  L-Valine => L-Valyl-tRNA(Val). ATP + L-Valine + tRNA(Val) <=> AMP + Diphosphate + L-Valyl-tRNA(Val) (R03665, EC 6.1.1.9). Catalysed by valyl-tRNA synthetase: valS (LVQ62_09395).
  L-Aspartate => L-Aspartyl-tRNA(Asp). tRNA(Asp) + L-Aspartate + ATP <=> L-Aspartyl-tRNA(Asp) + Diphosphate + AMP (R05577, EC 6.1.1.12). Catalysed by aspartyl-tRNA synthetase: aspS (LVQ62_13695).
  L-Glutamate => L-Glutamyl-tRNA(Glu). tRNA(Glu) + L-Glutamate + ATP <=> L-Glutamyl-tRNA(Glu) + Diphosphate + AMP (R05578, EC 6.1.1.17). Catalysed by glutamyl-tRNA synthetase: gltX (LVQ62_15900).

## Other genes on the map
  LVQ62_00235: tRNA-Ala [K14218]
  LVQ62_04005: tRNA-Ala [K14218]
  LVQ62_14935: tRNA-Ala [K14218]
  LVQ62_00345: tRNA-Arg [K14219]
  LVQ62_01910: tRNA-Arg [K14219]
  LVQ62_08490: tRNA-Arg [K14219]
  LVQ62_09240: tRNA-Arg [K14219]
  LVQ62_14565: tRNA-Asn [K14220]
  LVQ62_05955: tRNA-Asp [K14221]
  LVQ62_10995: tRNA-Cys [K14222]
  LVQ62_00135: tRNA-Gln [K14223]
  LVQ62_15890: tRNA-Gln [K14223]
  LVQ62_05960: tRNA-Glu [K14224]
  LVQ62_15885: tRNA-Glu [K14224]
  LVQ62_02365: tRNA-Gly [K14225]
  LVQ62_09335: tRNA-Gly [K14225]
  LVQ62_10990: tRNA-Gly [K14225]
  LVQ62_11010: tRNA-Gly [K14225]
  LVQ62_09165: tRNA-His [K14226]
  LVQ62_04015: tRNA-Ile [K14227]
  LVQ62_00070: tRNA-Leu [K14228]
  LVQ62_03745: tRNA-Leu [K14228]
  LVQ62_09125: tRNA-Leu [K14228]
  LVQ62_12310: tRNA-Leu [K14228]
  LVQ62_13320: tRNA-Leu [K14228]
  LVQ62_06055: tRNA-Lys [K14229]
  LVQ62_09150: tRNA-Lys [K14229]
  LVQ62_06935: tRNA-Met [K14230]
  LVQ62_14235: tRNA-Ile [K14230]
  LVQ62_16680: tRNA-Met [K14230]
  LVQ62_05950: tRNA-Phe [K14231]
  LVQ62_01535: tRNA-Pro [K14232]
  LVQ62_09340: tRNA-Pro [K14232]
  LVQ62_13060: tRNA-Pro [K14232]
  LVQ62_01770: tRNA-Ser [K14233]
  LVQ62_01860: tRNA-Ser [K14233]
  LVQ62_02180: tRNA-Ser [K14233]
  LVQ62_02220: tRNA-Ser [K14233]
  LVQ62_01350: tRNA-Thr [K14234]
  LVQ62_06445: tRNA-Thr [K14234]
  LVQ62_06930: tRNA-Thr [K14234]
  LVQ62_07000: tRNA-Trp [K14235]
  LVQ62_06895: tRNA-Tyr [K14236]
  LVQ62_11015: tRNA-Val [K14237]
  LVQ62_11245: tRNA-Val [K14237]
  LVQ62_14165: tRNA-Val [K14237]
